4-aminobutanoate degradation in Otus sunia

Class: Amino-acid degradation. Proteins placed by automatic annotation (unreviewed entries).

Member: succinate-semialdehyde dehydrogenase (NAD(+)) (EC 1.2.1.24); succinate-semialdehyde dehydrogenase [NAD(P)(+)] (EC 1.2.1.16). Genes: ENSOSUG00000015536.1 (A0A8C8BKB2)
  succinate semialdehyde + NAD(+) + H2O = succinate + NADH + 2 H(+) [RHEA:13217]
